Solute transport > carrier-mediated transport > CPA superfamily > CPA-1 family > proton:lithium/sodium cation antiporter (SOS1)
Cardamine hirsuta, MapMan bin assignment (PLAZA 5.0)

Identifier: 24.2.8.1.2
Parent bin: Solute transport > carrier-mediated transport > CPA superfamily > CPA-1 family

Genes assigned to this bin (3):
- CARHR144580
- CARHR015160
- CARHR015150
